# Nitrogen metabolism - Rickettsiales bacterium Ac37b
KEGG pathway rbt00910
Organism: Rickettsiales bacterium Ac37b (Prokaryotes > Bacteria > Alphaproteobacteria > unclassified Rickettsiales)
Derived from the reference map by orthology, which does not show that the pathway is active here.
Class: Metabolism > Energy metabolism

Reactions
- Ammonia => L-Glutamine. ATP + L-Glutamate + Ammonia <=> ADP + Orthophosphate + L-Glutamine (R00253, EC 6.3.1.2). Catalysed by glutamine synthetase: glnA (NOVO_06575), puuA (NOVO_07010).
- L-Glutamate <=> Ammonia. L-Glutamate + NAD+ + H2O <=> 2-Oxoglutarate + Ammonia + NADH + H+ (R00243, EC 1.4.1.2). Catalysed by glutamate dehydrogenase: gdhB (NOVO_05370).
- CO2 => HCO3-. HCO3- + H+ <=> CO2 + H2O (R10092, EC 4.2.1.1). Catalysed by carbonic anhydrase: NOVO_00575.
